A KEGG organism pathway
Organism: Chelativorans sp. AA-79 (Prokaryotes > Bacteria > Alphaproteobacteria > Chelativorans)
Projected from a reference pathway through KEGG orthologs, so not all of it need apply to this organism.

Reaction sequence 1 (genes listed for only part of it)
Step 1: D-Erythrose 4-phosphate <=> 4-Phospho-D-erythronate. Reaction R01825. No gene is listed for this step.
Step 2: 4-Phospho-D-erythronate <=> 2-Oxo-3-hydroxy-4-phosphobutanoate. Reaction R04210. No gene is listed for this step.
Step 3: 2-Oxo-3-hydroxy-4-phosphobutanoate <=> O-Phospho-4-hydroxy-L-threonine. O-Phospho-4-hydroxy-L-threonine + 2-Oxoglutarate <=> 2-Oxo-3-hydroxy-4-phosphobutanoate + L-Glutamate (R05085, EC 2.6.1.52). Catalysed by phosphoserine aminotransferase: PVE73_03300.
Step 4: O-Phospho-4-hydroxy-L-threonine => 2-Amino-3-oxo-4-phosphonooxybutyrate. O-Phospho-4-hydroxy-L-threonine + NAD+ <=> 2-Amino-3-oxo-4-phosphonooxybutyrate + NADH + H+ (R05681, EC 1.1.1.262). Catalysed by 4-hydroxythreonine-4-phosphate dehydrogenase: pdxA (PVE73_16080), PVE73_22120.
Step 5: 2-Amino-3-oxo-4-phosphonooxybutyrate => 3-Amino-2-oxopropyl phosphate. 2-Amino-3-oxo-4-phosphonooxybutyrate <=> 3-Amino-2-oxopropyl phosphate + CO2 (R07406, EC 1.1.1.262). Catalysed by 4-hydroxythreonine-4-phosphate dehydrogenase: pdxA, PVE73_22120.
Step 6: 3-Amino-2-oxopropyl phosphate => Pyridoxine phosphate. 3-Amino-2-oxopropyl phosphate + 1-Deoxy-D-xylulose 5-phosphate <=> Pyridoxine phosphate + Orthophosphate + 2 H2O (R05838, EC 2.6.99.2). Catalysed by pyridoxine 5-phosphate synthase: PVE73_10910.
Step 7: Pyridoxine phosphate => Pyridoxal phosphate. Pyridoxine phosphate + Oxygen <=> Hydrogen peroxide + Pyridoxal phosphate (R00278, EC 1.4.3.5). Catalysed by pyridoxamine 5'-phosphate oxidase: pdxH (PVE73_17330).

Further reactions
- O-Phospho-4-hydroxy-L-threonine => 4-Hydroxy-L-threonine. O-Phospho-4-hydroxy-L-threonine + H2O <=> 4-Hydroxy-L-threonine + Orthophosphate (R05086, EC 4.2.3.1). Catalysed by threonine synthase: thrC (PVE73_17150).
- Pyridoxine <=> Pyridoxal. Pyridoxine + NADP+ <=> Pyridoxal + NADPH + H+ (R01708, EC 1.1.1.65). Catalysed by pyridoxine 4-dehydrogenase: PVE73_19420.
- Pyridoxal => Pyridoxal phosphate. ATP + Pyridoxal <=> ADP + Pyridoxal phosphate (R00174, EC 2.7.1.35). Catalysed by pyridoxine kinase: pdxY (PVE73_02855).
- Pyridoxine <=> Pyridoxal. Pyridoxine + Oxygen <=> Pyridoxal + Hydrogen peroxide (R01711, EC 1.4.3.5). Catalysed by pyridoxamine 5'-phosphate oxidase: pdxH.
- Pyridoxine => Pyridoxine phosphate. ATP + Pyridoxine <=> ADP + Pyridoxine phosphate (R01909, EC 2.7.1.35). Catalysed by pyridoxine kinase: pdxY.
- Pyridoxamine phosphate => Pyridoxal phosphate. Pyridoxamine phosphate + H2O + Oxygen <=> Pyridoxal phosphate + Ammonia + Hydrogen peroxide (R00277, EC 1.4.3.5). Catalysed by pyridoxamine 5'-phosphate oxidase: pdxH.
- Pyridoxamine <=> Pyridoxal. Pyridoxamine + H2O + Oxygen <=> Pyridoxal + Ammonia + Hydrogen peroxide (R01710, EC 1.4.3.5). Catalysed by pyridoxamine 5'-phosphate oxidase: pdxH.
- Pyridoxamine => Pyridoxamine phosphate. ATP + Pyridoxamine <=> ADP + Pyridoxamine phosphate (R02493, EC 2.7.1.35). Catalysed by pyridoxine kinase: pdxY.

Name of this pathway: Vitamin B6 metabolism - Chelativorans sp. AA-79
KEGG pathway chea00750
Class: Metabolism > Metabolism of cofactors and vitamins
